Gibberellin biosynthesis III (early C-13 hydroxylation)

Organism: Erythranthe guttata
Source: Plant Reactome R-MGU-1119294; GO: gibberellin biosynthetic process (GO:0009686)

Inferred computationally, by protein orthology, from the curated rice pathway; names of forms and residue numbers follow that pathway's proteins.

Parent pathway: Hormone signaling, transport, and metabolism

Steps in order:

1. GA53+O2+alpha-ketoglutarate->GA44+CO2+succinate
Reaction: GA53 + O2 + 2OG -> GA44 + CO2 + SUCCA
Compartment: cytosol
Enzyme or catalyst: gibberellin 20-oxidase, gibberellin 2-beta-dioxygenase activity (EC 1.14.11.13)
Where:
  GA53 = gibberellin A53
  2OG = 2-oxoglutarate(2-)
  GA44 = gibberellin A44
  SUCCA = succinate(2-)
  gibberellin 20-oxidase = any of Migut.J01488.1, Homologues of oxidoreductase (LOC_OS01G09300.1)
  Homologues of oxidoreductase (LOC_OS01G09300.1) = any of Migut.K00534.1, Migut.K00533.1
Leads to: step 2

2. GA44+alpha-ketoglutarate+O2->GA19+succinate+CO2
Reaction: GA44 + O2 + 2OG -> GA19 + CO2 + SUCCA
Compartment: cytosol
Enzyme or catalyst: gibberellin 20-oxidase, gibberellin 2-beta-dioxygenase activity (EC 1.14.11.13)
Where:
  GA19 = gibberellin A19
Leads to: step 4, step 3

3. GA19+O2+alpha-ketoglutarate->GA20+CO2+succinate
Reaction: GA19 + O2 + 2OG -> GA20 + CO2 + SUCCA
Compartment: cytosol
Where:
  GA20 = gibberellin A20

4. GA19+O2+alpha-ketoglutarate->GA17+succinate+CO2
Reaction: GA19 + O2 + 2OG -> GA17 + CO2 + SUCCA
Compartment: cytosol
Enzyme or catalyst: gibberellin 20-oxidase, gibberellin 2-beta-dioxygenase activity (EC 1.14.11.13)
Where:
  GA17 = gibberellin A17

Participating genes (3): Migut.J01488.1, Migut.K00533.1, Migut.K00534.1